MapMan bin: Amino acid metabolism > biosynthesis > aspartate family > aspartate-derived amino acids > homoserine kinase
Species: Oryza sativa Kitaake
Database: MapMan bin assignment (PLAZA 5.0)
Identifier: 4.1.2.2.5
Parent bin: Amino acid metabolism > biosynthesis > aspartate family > aspartate-derived amino acids

Genes assigned to this bin (1):
- OsKitaake02g396800
